Pathway: C5-Branched dibasic acid metabolism - Hydrogenobacter thermophilus
KEGG pathway hth00660
Organism: Hydrogenobacter thermophilus (Prokaryotes > Bacteria > Aquificota > Hydrogenobacter)
The steps and any description are KEGG's general ones. This genome's genes are matched to them by orthology.
Class: Metabolism > Carbohydrate metabolism

Isoleucine biosynthesis, pyruvate => 2-oxobutanoate (module M00535, partly present)
1) Pyruvate => (R)-2-Methylmalate. Reaction R07399. No gene is listed for this step.
2) (R)-2-Methylmalate <=> 2-Methylmaleate. (R)-2-Methylmalate <=> 2-Methylmaleate + H2O (R03896, EC 4.2.1.35). Catalysed by 3-isopropylmalate/(R)-2-methylmalate dehydratase large subunit: leuC (HTH_1902); 3-isopropylmalate/(R)-2-methylmalate dehydratase small subunit: leuD (HTH_0690).
3) 2-Methylmaleate <=> D-erythro-3-Methylmalate. 2-Methylmaleate + H2O <=> D-erythro-3-Methylmalate (R03898, EC 4.2.1.35). Catalysed by 3-isopropylmalate/(R)-2-methylmalate dehydratase large subunit: leuC; 3-isopropylmalate/(R)-2-methylmalate dehydratase small subunit: leuD.
4) D-erythro-3-Methylmalate <=> 2-Oxobutanoate. 2-Oxobutanoate + CO2 + NADH + H+ <=> D-erythro-3-Methylmalate + NAD+ (R00994, EC 1.1.1.85). Catalysed by 3-isopropylmalate dehydrogenase: leuB (HTH_1526).

Further reactions
* Pyruvate => (S)-2-Acetolactate. (S)-2-Acetolactate + CO2 <=> 2 Pyruvate (R00226, EC 2.2.1.6). Catalysed by acetolactate synthase I/II/III large subunit: ilvB (HTH_0637); acetolactate synthase I/III small subunit: ilvH (HTH_0638).
* Itaconate <=> Itaconyl-CoA. ATP + Itaconate + CoA <=> ADP + Orthophosphate + Itaconyl-CoA (R02404, EC 6.2.1.5). Catalysed by succinyl-CoA synthetase alpha subunit: sucD (HTH_1892); succinyl-CoA synthetase beta subunit: sucC (HTH_1893).
